TCA cycle, glyoxylate bypass in Parasphingorhabdus litoris DSM 22379

Genome GCF_020906275.1 (Alphaproteobacteria); 2 of 2 orthologous groups present.

- AceA, Isocitrate lyase (COG2224; EC 4.1.3.1): BS29_RS06015 (WP_229956307.1, 530 aa)
  D-threo-isocitrate = glyoxylate + succinate
- AceB, Malate synthase (COG2225; EC 2.3.3.9): BS29_RS06165 (WP_229956335.1, 704 aa)
  glyoxylate + acetyl-CoA + H2O = (S)-malate + CoA + H(+)
